Pathway: Taurine and hypotaurine metabolism - Proteiniphilum propionicum
KEGG pathway proj00430
Organism: Proteiniphilum propionicum (Prokaryotes > Bacteria > Bacteroidota > Proteiniphilum)
Genes are placed on KEGG's reference pathway by orthology. The organism may not use every step.
Only part of this genome's gene assignments is listed here.
Class: Metabolism > Metabolism of other amino acids

[Reactions]
* Acetyl-CoA <=> Acetyl phosphate. Acetyl-CoA + Orthophosphate <=> CoA + Acetyl phosphate (R00230, EC 2.3.1.8). Catalysed by phosphate acetyltransferase: pta (KDN43_01100).

[Modules complete in this genome]
* Phosphate acetyltransferase-acetate kinase pathway, acetyl-CoA => acetate (M00579)
